# Protein modification > targeting peptide maturation > endomembrane system > gamma secretase complex

Organism: Marchantia polymorpha
Source: MapMan bin assignment (MapMan store resource 538)

Protein modification > targeting peptide maturation > endomembrane system > gamma secretase complex > catalytic component PS (1):
mapoly0001s0218

Protein modification > targeting peptide maturation > endomembrane system > gamma secretase complex > component NCT (1):
mapoly0182s0008

Protein modification > targeting peptide maturation > endomembrane system > gamma secretase complex > component PEN2 (1):
- mapoly0113s0017

Protein modification > targeting peptide maturation > endomembrane system > gamma secretase complex > component APH1 (1):
mapoly0042s0024

Identifier: 18.11.1.5
Parent bin: Protein modification > targeting peptide maturation > endomembrane system
Child terms with annotated genes: Protein modification > targeting peptide maturation > endomembrane system > gamma secretase complex > catalytic component PS (1); Protein modification > targeting peptide maturation > endomembrane system > gamma secretase complex > component NCT (1); Protein modification > targeting peptide maturation > endomembrane system > gamma secretase complex > component PEN2 (1); Protein modification > targeting peptide maturation > endomembrane system > gamma secretase complex > component APH1 (1)
